Urate degradation in Rhizobium deserti

Class: Purine metabolism. Proteins placed by automatic annotation (unreviewed entries).

Sub-pathway: (S)-allantoin from urate
Step 3 of 3: 2-oxo-4-hydroxy-4-carboxy-5-ureidoimidazoline decarboxylase (EC 4.1.1.97). Genes: uraD (E2F50_02980, A0A4R5UN10)
  5-hydroxy-2-oxo-4-ureido-2,5-dihydro-1H-imidazole-5-carboxylate + H(+) = (S)-allantoin + CO2 [RHEA:26301]
